IMP biosynthesis via salvage pathway in Corynebacterium aurimucosum ATCC 700975

Class: Purine metabolism. Proteins placed by automatic annotation (unreviewed entries).

Sub-pathway: IMP from hypoxanthine
Step 1 of 1: hypoxanthine phosphoribosyltransferase (EC 2.4.2.8). Genes: hpt (cauri_2245, C3PJF0)
  IMP + diphosphate = hypoxanthine + 5-phospho-alpha-D-ribose 1-diphosphate [RHEA:17973]
  GMP + diphosphate = guanine + 5-phospho-alpha-D-ribose 1-diphosphate [RHEA:25424]
